Organism: Streptomyces subrutilus. Proteins placed by automatic annotation (unreviewed entries).

Sub-pathway: CO(2) and NH(3) from urea (urease route)
Step 1 of 1: urease (EC 3.5.1.5). Genes: ureA (BGK67_05990, A0A1E5PN38), ureB (BGK67_05985, A0A1E5PNB4), ureC (BGK67_05980, A0A1E5PNN3), ureC (BGK67_23330, A0A1E5Q2E0), ureA (CP968_10110, A0A5P2UHF7), ureC (CP968_10105, A0A5P2ULS4), ureA (CP968_28330, A0A5P2URB9), ureC (CP968_28340, A0A5P2UTU0), ureB (CP968_28335, A0A5P2UVX0)
  urea + 2 H2O + H(+) = hydrogencarbonate + 2 NH4(+) [RHEA:20557]

Pathway: urea degradation (nitrogen metabolism) in Streptomyces subrutilus.
